Proline degradation in Phycicoccus endophyticus JCM 31784

Genome GCF_014395645.1 (Actinomycetota); 2 of 2 orthologous groups present.

- AdhE, Succinate-semialdehyde dehydrogenase (COG1012; EC 1.2.1.16): H9L10_RS02355 (WP_166103772.1, 304 aa), H9L10_RS02375 (WP_166103245.1, 482 aa), H9L10_RS02920 (WP_166102044.1, 542 aa), H9L10_RS07880 (WP_166100386.1, 486 aa), H9L10_RS08350 (WP_166100663.1, 460 aa), H9L10_RS09405 (WP_187566518.1, 489 aa), H9L10_RS10380 (WP_166100084.1, 487 aa), H9L10_RS11025 (WP_262500209.1, 524 aa), H9L10_RS12820 (WP_166100990.1, 492 aa), H9L10_RS13260 (WP_166101193.1, 501 aa), H9L10_RS13730 (WP_166101405.1, 479 aa)
- PutA, Proline dehydrogenase (COG0506; EC 1.5.5.2): H9L10_RS10845 (WP_166102516.1, 315 aa)
